A KEGG organism pathway
Organism: Sporosarcina pasteurii (Prokaryotes > Bacteria > Bacilli > Sporosarcina)
Projected from a reference pathway through KEGG orthologs, so not all of it need apply to this organism.

Genes
* recJ (E2C16_05030): single-stranded-DNA-specific exonuclease RecJ [K07462; EC 3.1.-.-]
* ssb (E2C16_13470): single-stranded DNA-binding protein [K03111]
* ssb (E2C16_11425): single-stranded DNA-binding protein [K03111]
* recF (E2C16_13365): DNA replication/repair protein RecF [K03629]
* recO (E2C16_06365): DNA repair protein RecO [K03584]
* recR (E2C16_13230): recombination protein RecR [K06187]
* recA (E2C16_08285): recombinase RecA [K03553]
* polA (E2C16_02815): DNA polymerase I [K02335; EC 2.7.7.7]
* ruvA (E2C16_04970): Holliday junction branch migration protein RuvA [K03550]
* ruvB (E2C16_04975): Holliday junction branch migration DNA helicase RuvB [K03551; EC 5.6.2.4]
* recG (E2C16_08805): ATP-dependent DNA helicase RecG [K03655; EC 5.6.2.4]
* E2C16_06630: ATP-dependent RecD-like DNA helicase [K03581; EC 3.1.11.5]
* dnaE (E2C16_02735): DNA polymerase III subunit alpha [K02337; EC 2.7.7.7]
* E2C16_08445: PolC-type DNA polymerase III [K03763; EC 2.7.7.7]
* dnaN (E2C16_13375): DNA polymerase III subunit beta [K02338; EC 2.7.7.7]
* dnaX (E2C16_13240): DNA polymerase III subunit gamma/tau [K02343; EC 2.7.7.7]
* holA (E2C16_06510): DNA polymerase III subunit delta [K02340; EC 2.7.7.7]
* holB (E2C16_13180): DNA polymerase III subunit delta' [K02341; EC 2.7.7.7]
* E2C16_11390: 3'-5' exonuclease [K02342; EC 2.7.7.7]
* E2C16_12755: 3'-5' exonuclease [K02342; EC 2.7.7.7]
* priA (E2C16_08880): primosomal protein N' [K04066; EC 5.6.2.4]

Name of this pathway: Homologous recombination - Sporosarcina pasteurii
KEGG pathway spae03440
Class: Genetic Information Processing > Replication and repair

Homologous recombination (HR) is essential for the accurate repair of DNA double-strand breaks (DSBs), potentially lethal lesions. HR takes place in the late S-G2 phase of the cell cycle and involves the generation of a single-stranded region of DNA, followed by strand invasion, formation of a Holliday junction, DNA synthesis using the intact strand as a template, branch migration and resolution. It is investigated that RecA/Rad51 family proteins play a central role. The breast cancer susceptibility protein Brca2 and the RecQ helicase BLM (Bloom syndrome mutated) are tumor suppressors that maintain genome integrity, at least in part, through HR.
